Riboflavin biosynthesis in Maritalea mobilis

Class: Cofactor biosynthesis. Proteins placed by automatic annotation (unreviewed entries).

Sub-pathway: 2-hydroxy-3-oxobutyl phosphate from D-ribulose 5-phosphate
Step 1 of 1: 3,4-dihydroxy-2-butanone-4-phosphate synthase (EC 4.1.99.12); GTP cyclohydrolase II (EC 3.5.4.25). Genes: ribB (ATL17_1019, A0A4R6VSI9)
  D-ribulose 5-phosphate = (2S)-2-hydroxy-3-oxobutyl phosphate + formate + H(+) [RHEA:18457]
  GTP + 4 H2O = 2,5-diamino-6-hydroxy-4-(5-phosphoribosylamino)-pyrimidine + formate + 2 phosphate + 3 H(+) [RHEA:23704]

Sub-pathway: 5-amino-6-(D-ribitylamino)uracil from GTP
Step 2 of 4: diaminohydroxyphosphoribosylaminopyrimidine deaminase (EC 3.5.4.26); 5-amino-6-(5-phosphoribosylamino)uracil reductase (EC 1.1.1.193). Genes: ATL17_1021 (A0A4R6W230)
  2,5-diamino-6-hydroxy-4-(5-phosphoribosylamino)-pyrimidine + H2O + H(+) = 5-amino-6-(5-phospho-D-ribosylamino)uracil + NH4(+) [RHEA:21868]
  5-amino-6-(5-phospho-D-ribitylamino)uracil + NADP(+) = 5-amino-6-(5-phospho-D-ribosylamino)uracil + NADPH + H(+) [RHEA:17845]

Sub-pathway: riboflavin from 2-hydroxy-3-oxobutyl phosphate and 5-amino-6-(D-ribitylamino)uracil
Step 1 of 2: 6,7-dimethyl-8-ribityllumazine synthase (EC 2.5.1.78). Genes: ribH (ATL17_1018, A0A4R6VSI6)
  (2S)-2-hydroxy-3-oxobutyl phosphate + 5-amino-6-(D-ribitylamino)uracil = 6,7-dimethyl-8-(1-D-ribityl)lumazine + phosphate + 2 H2O + H(+) [RHEA:26152]
